One subsystem of Path2Models BMID000000141467, a genome-scale metabolic model of Takifugu rubripes: 31 reactions and 51 genes.
The model assigns no subsystems; reactions are grouped by the KEGG pathway of their KEGG reaction, so a group may be only a fragment of its pathway. Arrows are two-way because the pipeline did not curate directions.

reaction | equation | compartment | EC | gene rule | PMID
N-acylsphingosine amidohydrolase | H2O + N-acyl-sphinganine <=> sphinganine + fatty acid anion | intracellular | 3.5.1.23 | acer3 or asah1b or asah2 | -
Phytoceramide amidohydrolase | H2O + N-acyl-4-hydroxysphinganine <=> fatty acid anion + 4-hydroxysphinganine | intracellular | 3.5.1.23 | asah1b or asah2 | -
N-Acylsphingosine amidohydrolase | N-acylsphingosine + H2O <=> sphingosine(1+) + fatty acid anion | intracellular | 3.5.1.23 | asah1b or acer1 or acer2 or asah2 | -
acyl-CoA:sphingosine N-acyltransferase | H(+) + N-acylsphingosine + CoA <=> sphingosine(1+) + acyl-CoA | intracellular | 2.3.1.24 | cers4a or cers5 or cers6 or cers2a or cers1 | -
acyl-CoA:sphingosine N-acyltransferase | H(+) + CoA + N-acyl-sphinganine <=> sphinganine + acyl-CoA | intracellular | 2.3.1.24 | cers4a or cers5 or cers6 or cers2a or cers1 | -
acyl-CoA: phytosphingosine N-acyltransferase | CoA + N-acyl-4-hydroxysphinganine <=> acyl-CoA + 4-hydroxysphinganine | intracellular | 2.3.1.24 | asah1b or asah2 | -
3-sn-phosphatidate phosphohydrolase | H2O + (2S,3R)-2-azaniumyl-3-hydroxyoctadecyl phosphate <=> sphinganine + phosphate | intracellular | 3.1.3.-, 3.1.3.4 | sgpp1b or sgpp2 or LOC101065874 or plpp2b or LOC101070779 or plpp3 or ppap2d or plpp1a | -
Sphinganine:NADP+ 3-oxidoreductase | H(+) + 3-dehydro-D-sphinganine + NADPH <=> sphinganine + NADP(+) | intracellular | 1.1.1.102 | kdsr | -
ATP:sphinganine 1-phosphotransferase | H(+) + (2S,3R)-2-azaniumyl-3-hydroxyoctadecyl phosphate + ADP <=> ATP + sphinganine | intracellular | 2.7.1.91 | sphk1 or sphk2 | -
3-sn-phosphatidate phosphohydrolase | H2O + sphingosine 1-phosphate <=> sphingosine(1+) + phosphate | intracellular | 3.1.3.-, 3.1.3.4 | LOC101065874 or plpp2b or LOC101070779 or plpp3 or ppap2d or plpp1a | -
ATP:sphingosine 1-phosphotransferase | H(+) + sphingosine 1-phosphate + ADP <=> sphingosine(1+) + ATP | intracellular | 2.7.1.91 | sphk1 or sphk2 | -
R06519 | AH2 + dioxygen + N-acyl-sphinganine <=> N-acylsphingosine + 2 H2O + an oxidized electron acceptor | intracellular | 1.14.-.- | degs2 or LOC101072518 | -
Sphingomyelin cholinephosphohydrolase | H2O + N-acyl-sphingosylphosphocholine <=> H(+) + N-acylsphingosine + choline phosphate | intracellular | 3.1.4.12, 3.1.4.3 | smpd1 or smpd3 or smpd2b or smpd4 or LOC101073134 or LOC101075111 or smpd5 or sgms1a or sgms2a | -
ATP:ceramide 1-phosphotransferase | H(+) + ADP + ceramide phosphate <=> N-acylsphingosine + ATP | intracellular | 2.7.1.138 | LOC101066930 or LOC101075523 | -
3-sn-phosphatidate phosphohydrolase | H2O + ceramide phosphate <=> N-acylsphingosine + phosphate | intracellular | 3.1.3.-, 3.1.3.4 | LOC101065874 or plpp2b or LOC101070779 or plpp3 or ppap2d or plpp1a | -
UDP-galactose:N-acylsphingosine D-galactosyltransferase | H(+) + UDP + D-galactosyl-N-acylsphingosine <=> N-acylsphingosine + UDP-alpha-D-galactose | intracellular | 2.4.1.47 | ugt8 or galcb | -
D-Glucosyl-N-acylsphingosine glucohydrolase | H2O + beta-D-glucosyl-(1<->1)-ceramide <=> N-acylsphingosine + D-glucopyranose | intracellular | 3.2.1.45, 3.2.1.62 | gba1 or ugcg | -
UDP-glucose:N-acylsphingosine D-glucosyltransferase | H(+) + UDP + beta-D-glucosyl-(1<->1)-ceramide <=> N-acylsphingosine + UDP-D-glucose(2-) | intracellular | 2.4.1.80 | ugcg or gba1 | -
D-galactosyl-N-acylsphingosine galactohydrolase | H2O + D-galactosyl-N-acylsphingosine <=> N-acylsphingosine + D-galactopyranose | intracellular | 3.2.1.46, 3.2.1.62 | galcb or ugt8 | -
ceramide:phosphatidylcholine cholinephosphotransferase | N-acylsphingosine + a 1,2-diacyl-sn-glycero-3-phosphocholine <=> N-acyl-sphingosylphosphocholine + 1,2-diacyl-sn-glycerol | intracellular | 2.7.8.27, 2.7.8.3 | sgms1a or sgms2a or smpd1 or smpd3 or smpd2b or smpd4 or LOC101073134 or LOC101075111 or smpd5 | -
CDP-choline:N-acylsphingosine cholinephosphotransferase | H(+) + CMP + N-acyl-sphingosylphosphocholine <=> N-acylsphingosine + CDP-choline(1-) | intracellular | 2.7.8.3 | sgms1a or smpd1 or sgms2a or smpd3 or smpd2b or smpd4 or LOC101073134 or LOC101075111 or smpd5 | -
Digalactosylceramide galactohydrolase | H2O + lactosyl-N-acylsphingosine <=> D-galactosyl-N-acylsphingosine + D-galactopyranose | intracellular | 3.2.1.22 | gla | -
3'-Phosphoadenylylsulfate:galactosylceramide 3'-sulfotransferase | galactosylceramide sulfate + adenosine 3',5'-bisphosphate <=> 3'-phosphoadenosine-5'-phosphosulfate + D-galactosyl-N-acylsphingosine | intracellular | 2.8.2.11 | gal3st1a | -
Acylneuraminyl hydrolase | H2O + GM4 <=> H(+) + N-acetylneuraminate + D-galactosyl-N-acylsphingosine | intracellular | 3.2.1.18 | neu4 or neu1 or LOC101078624 | -
Sulfatide sulfohydrolase | 2 H(+) + D-galactosyl-N-acylsphingosine + sulfate <=> galactosylceramide sulfate + H2O | intracellular | 3.1.6.1, 3.1.6.8 | LOC101072550 | -
3'-Phosphoadenylylsulfate:digalactosylceramide 3'-sulfotransferase | lactosyl-N-acylsphingosine + 3'-phosphoadenosine-5'-phosphosulfate <=> adenosine 3',5'-bisphosphate + Digalactosylceramidesulfate | intracellular | 2.8.2.11 | gal3st1a | -
R06099 | H2O + lactosyl-N-acylsphingosine <=> beta-D-glucosyl-(1<->1)-ceramide + D-galactopyranose | intracellular | 3.2.1.23 | glb1 or b4galt6 | -
UDP-galactose:beta-D-glucosyl-(1<->1)-ceramide beta-1,4-galactosyltransferase | H(+) + UDP + lactosyl-N-acylsphingosine <=> beta-D-glucosyl-(1<->1)-ceramide + UDP-alpha-D-galactose | intracellular | 2.4.1.274, 2.4.1.275 | b4galt6 or glb1 | -
Palmitoyl-CoA:L-serine C-palmitoyltransferase (decarboxylating) | H(+) + L-serine + palmitoyl-CoA <=> CoA + CO(2) + 3-dehydro-D-sphinganine | intracellular | 2.3.1.50 | sptlc2b or sptlc3 or LOC101069659 or sptlc1 | -
Sphinganine-1-phosphate pamlmitaldehyde-lyase | (2S,3R)-2-azaniumyl-3-hydroxyoctadecyl phosphate <=> phosphoethanolamine + hexadecanal | intracellular | 4.1.2.27 | sgpl1 | -
sphingosine-1-phosphate palmitaldehyde-lyase (phosphoethanolamine-forming) | trans-hexadec-2-enal + phosphoethanolamine <=> sphingosine 1-phosphate | intracellular | 4.1.2.-, 4.1.2.27 | sgpl1 | -

Genes: acer3, asah1b, asah2, sgpp1b, sgpp2, LOC101065874, plpp2b, LOC101070779, plpp3, ppap2d, plpp1a, cers4a, cers5, cers6, cers2a, cers1, degs2, LOC101072518, smpd1, smpd3, smpd2b, smpd4, LOC101073134, LOC101075111, smpd5, sgms1a, sgms2a, LOC101066930, LOC101075523, sptlc2b, sptlc3, LOC101069659, sptlc1, kdsr, gal3st1a, gla, neu4, neu1, LOC101078624, ugt8, galcb, glb1, b4galt6, gba1, ugcg, acer1, acer2, sphk1, sphk2, sgpl1, LOC101072550

Subsystem: Sphingolipid metabolism